Glycerol degradation via glycerol kinase pathway in Listeria monocytogenes 10403S

Class: Polyol metabolism. Proteins placed by automatic annotation (unreviewed entries).

Sub-pathway: sn-glycerol 3-phosphate from glycerol
Step 1 of 1: glycerol kinase (EC 2.7.1.30). Genes: glpK (LMRG_01432, A0A0H3GCV9)
  glycerol + ATP = sn-glycerol 3-phosphate + ADP + H(+) [RHEA:21644]

Sub-pathway: glycerone phosphate from sn-glycerol 3-phosphate (anaerobic route)
Step 1 of 1: glycerol-3-phosphate dehydrogenase (EC 1.1.5.3). Genes: LMRG_00743 (A0A0H3GBR3)
  a quinone + sn-glycerol 3-phosphate = dihydroxyacetone phosphate + a quinol [RHEA:18977]
